Organism: Rattus norvegicus (translated from human by orthology)
Evidence: text mining, prediction, high-throughput screens or automatic expansion of pathway diagrams; not curated as such by hand

Text-mined or predicted regulation:
1. Transcription factors without a cited paper, each regulates transcription of [this gene product]: A0A0G2JXN7, A6JIQ4, Batf, Bcl11a, E2f6, Ebf1, Ep300, Mef2a, Pax5, Spi1, Tcf12, Usf2, Yy1, Zeb1 [ENCODE-distal]

Target: Hcar2
Identifier: Q80Z39
Protein name: Hydroxycarboxylic acid receptor 2